Organism: Callorhinus ursinus. Proteins placed by automatic annotation (unreviewed entries).

Member: alkylglycerone-phosphate synthase (EC 2.5.1.26). Genes: AGPS (A0A3Q7MEU6)
  a long chain fatty alcohol + a 1-acylglycerone 3-phosphate = a 1-O-alkylglycerone 3-phosphate + a long-chain fatty acid + H(+) [RHEA:36171]
  1-hexadecanoylglycerone 3-phosphate + hexadecan-1-ol = 1-O-hexadecylglycerone 3-phosphate + hexadecanoate + H(+) [RHEA:40659]
  1-hexadecanoylglycerone 3-phosphate + a long-chain fatty acid = a 1-acylglycerone 3-phosphate + hexadecanoate [RHEA:40727]

Pathway: ether lipid biosynthesis (glycerolipid metabolism) in Callorhinus ursinus.
